Lactobacillus gasseri JCM 5343

Carbohydrate-active enzymes of this genome, by CAZy family (locus or protein name [GenBank protein]).
Taxonomy ID: 1596
Lineage: cellular organisms; Bacteria; Bacillati; Bacillota; Bacilli; Lactobacillales; Lactobacillaceae; Lactobacillus
Glycoside Hydrolases (GH) in 31 proteins; GlycosylTransferases (GT) in 32 proteins; Polysaccharide Lyases (PL) in 1 proteins; Carbohydrate Esterases (CE) in 2 proteins; Carbohydrate-Binding Modules (CBM) in 2 proteins

GH1
  LpgJCM5343_04940 [BBD48141.1]
  LpgJCM5343_05000 (BglB) [BBD48147.1]
  LpgJCM5343_16000 (BglB) [BBD49247.1]
  LpgJCM5343_16860 (PbG) [BBD49333.1]
  LpgJCM5343_03400 [BBD47987.1]
  LpgJCM5343_01980 (BglB) [BBD47845.1]
  LpgJCM5343_01920 (BglB) [BBD47839.1]
  LpgJCM5343_01870 (BglB) [BBD47834.1]
GH2
  LpgJCM5343_09960 [BBD48643.1]
GH3
  LpgJCM5343_03460 [BBD47993.1]
GH4
  LpgJCM5343_15870 [BBD49234.1]
GH8
  LpgJCM5343_00810 (fragment) [BBD47728.1]
GH13
  LpgJCM5343_05440 (TreA) [BBD48191.1]
  LpgJCM5343_02230 [BBD47870.1]
  LpgJCM5343_02150 [BBD47862.1]
GH25
  LpgJCM5343_05920 [BBD48239.1]
  LpgJCM5343_06730 [BBD48320.1]
  LpgJCM5343_01620 [BBD47809.1]
GH31
  LpgJCM5343_16610 [BBD49308.1]
  LpgJCM5343_01130 [BBD47760.1]
GH32
  LpgJCM5343_17120 (SacA) [BBD49359.1]
GH36
  LpgJCM5343_02550 (GalA) [BBD47902.1]
GH42
  LpgJCM5343_05020 (LacA) [BBD48149.1]
  LpgJCM5343_05300 (LacA) [BBD48177.1]
GH65
  LpgJCM5343_02170 (MapA) [BBD47864.1]
GH68
  LpgJCM5343_12650 [BBD48912.1]
GH73
  LpgJCM5343_15020 (AcmA) [BBD49149.1]
  LpgJCM5343_01610 (FlgJ) [BBD47808.1]
GH170
  LpgJCM5343_16800 [BBD49327.1]
  LpgJCM5343_17780 [BBD49425.1]
GT1
  LpgJCM5343_11530 (MurG) (fragment) [BBD48800.1]
  LpgJCM5343_11520 (fragment) [BBD48799.1]
GT2
  LpgJCM5343_11470 [BBD48794.1]
  LpgJCM5343_14770 [BBD49124.1]
  LpgJCM5343_15130 [BBD49160.1]
  LpgJCM5343_01720 [BBD47819.1]
  LpgJCM5343_00970 [BBD47744.1]
  LpgJCM5343_00790 [BBD47726.1]
GT4
  LpgJCM5343_11490 [BBD48796.1]
  LpgJCM5343_11510 [BBD48798.1]
  LpgJCM5343_14870 (TagE) [BBD49134.1]
  LpgJCM5343_15140 [BBD49161.1]
  LpgJCM5343_15430 [BBD49190.1]
  LpgJCM5343_15420 [BBD49189.1]
GT8
  LpgJCM5343_14860 [BBD49133.1]
  LpgJCM5343_14800 [BBD49127.1]
  LpgJCM5343_14790 [BBD49126.1]
  LpgJCM5343_00570 (RfaJ) [BBD47704.1]
  LpgJCM5343_00590 (RfaJ) [BBD47706.1]
  LpgJCM5343_00580 (RfaJ) [BBD47705.1]
GT8+GT101
  LpgJCM5343_14780 (RfaJ) [BBD49125.1]
GT26
  LpgJCM5343_15150 (WecG) [BBD49162.1]
GT28
  LpgJCM5343_12050 (MurG) [BBD48852.1]
GT32
  LpgJCM5343_15050 [BBD49152.1]
GT51
  LpgJCM5343_09240 [BBD48571.1]
  LpgJCM5343_14560 [BBD49103.1]
  LpgJCM5343_04350 (MrcB) [BBD48082.1]
GT113
  LpgJCM5343_14760 [BBD49123.1]
  LpgJCM5343_11460 [BBD48793.1]
GT119
  LpgJCM5343_11810 (FtsW) [BBD48828.1]
  LpgJCM5343_12330 (RodA) [BBD48880.1]
PL4
  LpgJCM5343_05070 [BBD48154.1]
CE7
  LpgJCM5343_05050 [BBD48152.1]
CE9
  LpgJCM5343_01160 (NagA) [BBD47763.1]
CBM34+GH13
  LpgJCM5343_02160 [BBD47863.1]
CBM50
  LpgJCM5343_10800 [BBD48727.1]